D-gluconate degradation in Prunus yedoensis var. nudiflora

Class: Carbohydrate acid metabolism. Proteins placed by automatic annotation (unreviewed entries).

Member: gluconokinase (EC 2.7.1.12). Genes: Pyn_13347 (A0A314UV19)
  D-gluconate + ATP = 6-phospho-D-gluconate + ADP + H(+) [RHEA:19433]
